Phenylalanine, tyrosine and tryptophan biosynthesis - Pseudomonas solani Sm006
KEGG pathway psoa00400
Organism: Pseudomonas solani Sm006 (Prokaryotes > Bacteria > other Gammaproteobacteria > Pseudomonas)
The steps and any description are KEGG's general ones. This genome's genes are matched to them by orthology.
Class: Metabolism > Amino acid metabolism

Shikimate pathway, phosphoenolpyruvate + erythrose-4P => chorismate (module M00022, complete in this genome)
1) Phosphoenolpyruvate + D-Erythrose 4-phosphate => 2-Dehydro-3-deoxy-D-arabino-heptonate 7-phosphate. Phosphoenolpyruvate + D-Erythrose 4-phosphate + H2O <=> 2-Dehydro-3-deoxy-D-arabino-heptonate 7-phosphate + Orthophosphate (R01826, EC 2.5.1.54). Catalysed by 3-deoxy-7-phosphoheptulonate synthase: PSm6_27600, PSm6_40200, PSm6_58610.
2) 2-Dehydro-3-deoxy-D-arabino-heptonate 7-phosphate => 3-Dehydroquinate. 2-Dehydro-3-deoxy-D-arabino-heptonate 7-phosphate <=> 3-Dehydroquinate + Orthophosphate (R03083, EC 4.2.3.4). Catalysed by 3-dehydroquinate synthase: aroB (PSm6_15710), PSm6_51390.
3) 3-Dehydroquinate <=> 3-Dehydroshikimate. 3-Dehydroquinate <=> 3-Dehydroshikimate + H2O (R03084, EC 4.2.1.10). Catalysed by 3-dehydroquinate dehydratase II: aroQ1 (PSm6_13680), aroQ2 (PSm6_53390).
4) 3-Dehydroshikimate <=> Shikimate. Shikimate + NADP+ <=> 3-Dehydroshikimate + NADPH + H+ (R02413, EC 1.1.1.25). Catalysed by shikimate dehydrogenase: aroE_1 (PSm6_20290).
5) Shikimate => Shikimate 3-phosphate. ATP + Shikimate <=> ADP + Shikimate 3-phosphate (R02412, EC 2.7.1.71). Catalysed by shikimate kinase: aroK (PSm6_15720).
6) Shikimate 3-phosphate <=> 5-O-(1-Carboxyvinyl)-3-phosphoshikimate. Phosphoenolpyruvate + Shikimate 3-phosphate <=> Orthophosphate + 5-O-(1-Carboxyvinyl)-3-phosphoshikimate (R03460, EC 2.5.1.19). Catalysed by cyclohexadieny/prephenate dehydrogenase / 3-phosphoshikimate 1-carboxyvinyltransferase: aroA (PSm6_37360).
7) 5-O-(1-Carboxyvinyl)-3-phosphoshikimate => Chorismate. 5-O-(1-Carboxyvinyl)-3-phosphoshikimate <=> Chorismate + Orthophosphate (R01714, EC 4.2.3.5). Catalysed by chorismate synthase: aroC (PSm6_59680).

Tryptophan biosynthesis, chorismate => tryptophan (module M00023, complete in this genome)
1) Chorismate => Anthranilate. Chorismate + Ammonia <=> Anthranilate + Pyruvate + H2O (R00985, EC 4.1.3.27). Catalysed by anthranilate synthase component I: trpE (PSm6_26730); anthranilate synthase component II: trpG (PSm6_26740). Alternatively: Chorismate + L-Glutamine <=> Anthranilate + Pyruvate + L-Glutamate (R00986, EC 4.1.3.27). Catalysed by anthranilate synthase component I: trpE; anthranilate synthase component II: trpG.
2) Anthranilate <=> N-(5-Phospho-D-ribosyl)anthranilate. N-(5-Phospho-D-ribosyl)anthranilate + Diphosphate <=> Anthranilate + 5-Phospho-alpha-D-ribose 1-diphosphate (R01073, EC 2.4.2.18). Catalysed by anthranilate phosphoribosyltransferase: trpD (PSm6_26750).
3) N-(5-Phospho-D-ribosyl)anthranilate <=> 1-(2-Carboxyphenylamino)-1-deoxy-D-ribulose 5-phosphate (R03509, EC 5.3.1.24). Catalysed by phosphoribosylanthranilate isomerase: trpF (PSm6_37830).
4) 1-(2-Carboxyphenylamino)-1-deoxy-D-ribulose 5-phosphate <=> Indoleglycerol phosphate. 1-(2-Carboxyphenylamino)-1-deoxy-D-ribulose 5-phosphate <=> Indoleglycerol phosphate + CO2 + H2O (R03508, EC 4.1.1.48). Catalysed by indole-3-glycerol phosphate synthase: trpC (PSm6_26760).
5) Indoleglycerol phosphate <=> L-Tryptophan. L-Serine + Indoleglycerol phosphate <=> L-Tryptophan + D-Glyceraldehyde 3-phosphate + H2O (R02722, EC 4.2.1.20). Catalysed by tryptophan synthase alpha chain: trpA (PSm6_20410); tryptophan synthase beta chain: trpB (PSm6_20420).

Phenylalanine biosynthesis, chorismate => phenylpyruvate => phenylalanine (module M00024, complete in this genome)
1) Chorismate <=> Prephenate (R01715, EC 5.4.99.5). Catalysed by chorismate mutase / prephenate dehydratase: pheA (PSm6_37340).
2) Prephenate => Phenylpyruvate. Prephenate <=> Phenylpyruvate + H2O + CO2 (R01373, EC 4.2.1.51). Catalysed by chorismate mutase / prephenate dehydratase: pheA.
3) Phenylpyruvate <=> L-Phenylalanine. L-Phenylalanine + 2-Oxoglutarate <=> Phenylpyruvate + L-Glutamate (R00694, EC 2.6.1.1, 2.6.1.57, 2.6.1.9). Catalysed by aspartate aminotransferase: phhC (PSm6_03790); histidinol-phosphate aminotransferase: hisC (PSm6_32410), hisC2 (PSm6_37350); aromatic-amino-acid transaminase: aspC (PSm6_37580).

Tyrosine biosynthesis, chorismate => arogenate => tyrosine (module M00040, complete in this genome)
1) Chorismate <=> Prephenate. Reaction R01715 (pheA), as in step 1 of module M00024.
2) Prephenate => L-Arogenate. Oxaloacetate + L-Arogenate <=> L-Aspartate + Prephenate (R01731, EC 2.6.1.57). Catalysed by aromatic-amino-acid transaminase: aspC.
3) L-Arogenate => L-Tyrosine. L-Arogenate + NAD+ <=> L-Tyrosine + CO2 + NADH + H+ (R00732, EC 1.3.1.43). Catalysed by cyclohexadieny/prephenate dehydrogenase / 3-phosphoshikimate 1-carboxyvinyltransferase: aroA.

Tyrosine biosynthesis, chorismate => HPP => tyrosine (module M00025, partly present)
1) Chorismate <=> Prephenate. Reaction R01715 (pheA), as in step 1 of module M00024.
2) Prephenate <=> 3-(4-Hydroxyphenyl)pyruvate. Prephenate + NAD+ <=> 3-(4-Hydroxyphenyl)pyruvate + CO2 + NADH + H+ (R01728, EC 1.3.1.12). Catalysed by cyclohexadieny/prephenate dehydrogenase / 3-phosphoshikimate 1-carboxyvinyltransferase: aroA.
3) 3-(4-Hydroxyphenyl)pyruvate <=> L-Tyrosine. L-Tyrosine + 2-Oxoglutarate <=> 3-(4-Hydroxyphenyl)pyruvate + L-Glutamate (R00734, EC 2.6.1.1, 2.6.1.57, 2.6.1.9). Catalysed by aspartate aminotransferase: phhC; histidinol-phosphate aminotransferase: hisC, hisC2; aromatic-amino-acid transaminase: aspC.

Further reactions
- L-Arogenate => L-Phenylalanine. L-Arogenate <=> L-Phenylalanine + H2O + CO2 (R00691, EC 4.2.1.51). Catalysed by chorismate mutase / prephenate dehydratase: pheA.
- 3-Dehydroshikimate => 3,4-Dihydroxybenzoate. 3-Dehydroshikimate <=> 3,4-Dihydroxybenzoate + H2O (R01627, EC 4.2.1.118). Catalysed by 3-dehydroshikimate dehydratase: PSm6_53000.
- Shikimate <=> 3-Dehydroshikimate. Shikimate + NAD+ <=> 3-Dehydroshikimate + NADH + H+ (R06847, EC 1.1.1.24). Catalysed by quinate/shikimate dehydrogenase (NAD+): aroE_3 (PSm6_53400).
- Indoleglycerol phosphate <=> Indole. Indoleglycerol phosphate <=> Indole + D-Glyceraldehyde 3-phosphate (R02340, EC 4.2.1.20). Catalysed by tryptophan synthase alpha chain: trpA; tryptophan synthase beta chain: trpB.
- Indole => L-Tryptophan. L-Serine + Indole <=> L-Tryptophan + H2O (R00674, EC 4.2.1.20). Catalysed by tryptophan synthase alpha chain: trpA; tryptophan synthase beta chain: trpB.
- L-Phenylalanine => L-Tyrosine. Tetrahydrobiopterin + L-Phenylalanine + Oxygen <=> Dihydrobiopterin + L-Tyrosine + H2O (R01795, EC 1.14.16.1). Catalysed by phenylalanine-4-hydroxylase: phhA (PSm6_03770).
- Quinate <=> 3-Dehydroquinate. Quinate + NAD+ <=> 3-Dehydroquinate + NADH + H+ (R01872, EC 1.1.1.24). Catalysed by quinate/shikimate dehydrogenase (NAD+): aroE_3.
- 6-Deoxy-5-ketofructose 1-phosphate + L-Aspartate 4-semialdehyde => 2-Amino-3,7-dideoxy-D-threo-hept-6-ulosonic acid. L-Aspartate 4-semialdehyde + 6-Deoxy-5-ketofructose 1-phosphate <=> 2-Amino-3,7-dideoxy-D-threo-hept-6-ulosonic acid + Hydroxypyruvaldehyde phosphate (R08568, EC 2.2.1.10). Catalysed by fructose-bisphosphate aldolase / 2-amino-3,7-dideoxy-D-threo-hept-6-ulosonate synthase: PSm6_31320.

Compounds on the reference map, across all species
Phosphoenolpyruvate; L-Tryptophan; L-Phenylalanine; L-Tyrosine; Anthranilate; 5-Phospho-alpha-D-ribose 1-diphosphate; Phenylpyruvate; 3,4-Dihydroxybenzoate; Chorismate; Prephenate; D-Erythrose 4-phosphate; Quinate; D-Fructose 1,6-bisphosphate; L-Aspartate 4-semialdehyde; Indole; Shikimate; 3-Hydroxybenzoate; L-Arogenate; 3-Dehydroquinate; D-Fructose 1-phosphate; 3-(4-Hydroxyphenyl)pyruvate; 5-O-(1-Carboxyvinyl)-3-phosphoshikimate; 1-(2-Carboxyphenylamino)-1-deoxy-D-ribulose 5-phosphate; 3-Dehydroshikimate; Shikimate 3-phosphate; Indoleglycerol phosphate; N-(5-Phospho-D-ribosyl)anthranilate; 2-Dehydro-3-deoxy-D-arabino-heptonate 7-phosphate; 6-Deoxy-5-ketofructose 1-phosphate; 2-Amino-3,7-dideoxy-D-threo-hept-6-ulosonic acid; L-Homophenylalanine; 2-Oxo-4-phenylbutyric acid; 2-Benzylmalic acid; 3-Benzylmalic acid; (4R,5R)-4,5-Dihydroxycyclohexa-1(6),2-diene-1-carboxylate

Modules complete in this genome
- Shikimate pathway, phosphoenolpyruvate + erythrose-4P => chorismate (M00022)
- Tryptophan biosynthesis, chorismate => tryptophan (M00023)
- Phenylalanine biosynthesis, chorismate => phenylpyruvate => phenylalanine (M00024)
- Tyrosine biosynthesis, chorismate => arogenate => tyrosine (M00040)

Related pathways
- Glycolysis / Gluconeogenesis; Pentose phosphate pathway; Ubiquinone and other terpenoid-quinone biosynthesis; Tyrosine metabolism; Phenylalanine metabolism; Benzoate degradation; Tryptophan metabolism; Carbon fixation by Calvin cycle; Folate biosynthesis
